Nucleotide-sugar metabolism in Levilactobacillus suantsaiihabitans

Class: Carbohydrate metabolism. Proteins placed by automatic annotation (unreviewed entries).

Member: UTP--glucose-1-phosphate uridylyltransferase (EC 2.7.7.9). Genes: galU (EGT51_03730, A0A4Z0JCV2)
  alpha-D-glucose 1-phosphate + UTP + H(+) = UDP-alpha-D-glucose + diphosphate [RHEA:19889]
